Monobactam biosynthesis - Actinocatenispora thailandica
KEGG pathway atl00261
Organism: Actinocatenispora thailandica (Prokaryotes > Bacteria > Actinomycetota > Actinocatenispora)
Projected from a reference pathway through KEGG orthologs, so not all of it need apply to this organism.
Class: Metabolism > Biosynthesis of other secondary metabolites

Monobactams are beta-lactam antibiotics containing a monocyclic beta-lactam nucleus, which is structurally different from penicillin and cephalosporin core structures with another fused ring. This diagram shows biosynthesis of nocardicin A, a naturally occurring monobactam, via the pentapeptide formed by condensation of L-4-hydroxyphenylglycine (L-pHPG), L-arginine and L-serine. Other naturally occurring monobactams are also shown but the biosynthetic pathway is not yet fully characterized. Sulfazecin and other 3-aminomonobactamic acid derivatives are derived from serine or threonine, and tabtoxinine-beta-lactam is a phytotoxin. Aztreonam, a synthetic monobactam originally isolated as SQ 26,180 from Chromobacterium violaceum, is the first clinically used monobactam.

## Reactions
  L-4-Hydroxyphenylglycine + L-Arginine + L-Serine => Nocardicin G. 5 ATP + 3 L-4-Hydroxyphenylglycine + L-Arginine + L-Serine + H2O <=> 5 AMP + 5 Diphosphate + Nocardicin G + L-4-Hydroxyphenylglycyl-L-arginine (R10880). Catalysed by MbtH protein: mbtH (Athai_48780), Athai_13640, Athai_14000.
  L-Aspartate => 4-Phospho-L-aspartate. ATP + L-Aspartate <=> ADP + 4-Phospho-L-aspartate (R00480, EC 2.7.2.4). Catalysed by aspartate kinase: lysC (Athai_57940).
  Sulfate => Adenylyl sulfate. ATP + Sulfate <=> Diphosphate + Adenylyl sulfate (R00529, EC 2.7.7.4). Catalysed by sulfate adenylyltransferase subunit 1: Athai_04640; sulfate adenylyltransferase subunit 2: cysD (Athai_04630); sulfate adenylyltransferase: sopT (Athai_04800).
  Pyruvate + L-Aspartate 4-semialdehyde => (2S,4S)-4-Hydroxy-2,3,4,5-tetrahydrodipicolinate. L-Aspartate 4-semialdehyde + Pyruvate <=> (2S,4S)-4-Hydroxy-2,3,4,5-tetrahydrodipicolinate + H2O (R10147, EC 4.3.3.7). Catalysed by 4-hydroxy-tetrahydrodipicolinate synthase: Athai_33360, Athai_52290, dapA_1 (Athai_11490), dapA2 (Athai_23890).
  (2S,4S)-4-Hydroxy-2,3,4,5-tetrahydrodipicolinate => 2,3,4,5-Tetrahydrodipicolinate. 2,3,4,5-Tetrahydrodipicolinate + NAD+ + H2O <=> (2S,4S)-4-Hydroxy-2,3,4,5-tetrahydrodipicolinate + NADH + H+ (R04198, EC 1.17.1.8). Catalysed by 4-hydroxy-tetrahydrodipicolinate reductase: dapB (Athai_23800).
  (2S,4S)-4-Hydroxy-2,3,4,5-tetrahydrodipicolinate => 2,3,4,5-Tetrahydrodipicolinate. 2,3,4,5-Tetrahydrodipicolinate + NADP+ + H2O <=> (2S,4S)-4-Hydroxy-2,3,4,5-tetrahydrodipicolinate + NADPH + H+ (R04199, EC 1.17.1.8). Catalysed by 4-hydroxy-tetrahydrodipicolinate reductase: dapB.
  L-Tyrosine + 4-Hydroxyphenylglyoxylate => L-4-Hydroxyphenylglycine + 3-(4-Hydroxyphenyl)pyruvate. 4-Hydroxyphenylglyoxylate + L-Tyrosine <=> L-4-Hydroxyphenylglycine + 3-(4-Hydroxyphenyl)pyruvate (R06626, EC 2.6.1.103). Catalysed by (S)-3,5-dihydroxyphenylglycine transaminase: Athai_14020.
  3-(4-Hydroxyphenyl)pyruvate => (S)-4-Hydroxymandelate. 3-(4-Hydroxyphenyl)pyruvate + Oxygen <=> (S)-4-Hydroxymandelate + CO2 (R06632, EC 1.13.11.46). Catalysed by 4-hydroxymandelate synthase: Athai_13960.
  (S)-4-Hydroxymandelate => 4-Hydroxyphenylglyoxylate. (S)-4-Hydroxymandelate + Oxygen <=> 4-Hydroxyphenylglyoxylate + Hydrogen peroxide (R06633, EC 1.1.3.46). Catalysed by 4-hydroxymandelate oxidase: Athai_14010, Athai_22660.

## Other genes on the map
  asd_2 (Athai_57950): aspartate-semialdehyde dehydrogenase [K00133; EC 1.2.1.11]
  asd_1 (Athai_23940): aspartate-semialdehyde dehydrogenase [K00133; EC 1.2.1.11]
